# Glycerolipid metabolism - Citricoccus muralis
KEGG pathway cmua00561
Organism: Citricoccus muralis (Prokaryotes > Bacteria > Actinomycetota > Citricoccus)
Genes are placed on KEGG's reference pathway by orthology. The organism may not use every step.
Class: Metabolism > Lipid metabolism

[Reactions]
  1-Acyl-sn-glycerol 3-phosphate => Phosphatidate. Phosphatidate + CoA <=> 1-Acyl-sn-glycerol 3-phosphate + Acyl-CoA (R02241, EC 2.3.1.51). Catalysed by 1-acyl-sn-glycerol-3-phosphate acyltransferase: P8192_07565, P8192_08865.
  sn-Glycerol 3-phosphate => Glycerol. sn-Glycerol 3-phosphate + H2O <=> Glycerol + Orthophosphate (R00841, EC 3.1.3.21). Catalysed by glycerol-1-phosphatase: P8192_09250.
  Glycerol => sn-Glycerol 3-phosphate. ATP + Glycerol <=> ADP + sn-Glycerol 3-phosphate (R00847, EC 2.7.1.30). Catalysed by glycerol kinase: glpK (P8192_08230).
  1,2-Diacyl-sn-glycerol => Phosphatidate. ATP + 1,2-Diacyl-sn-glycerol <=> ADP + Phosphatidate (R02240, EC 2.7.1.107). Catalysed by diacylglycerol kinase (ATP): P8192_03315.
  D-Glyceraldehyde <=> D-Glycerate. D-Glyceraldehyde + NAD+ + H2O <=> D-Glycerate + NADH + H+ (R01752, EC 1.2.1.3). Catalysed by aldehyde dehydrogenase (NAD+): P8192_00980, P8192_12665.
  D-Glycerate => 2-Phospho-D-glycerate. D-Glycerate + ATP <=> 2-Phospho-D-glycerate + ADP (R08572, EC 2.7.1.165). Catalysed by glycerate 2-kinase: P8192_03815.
  Glycerol <=> D-Glyceraldehyde. Glycerol + NADP+ <=> D-Glyceraldehyde + NADPH + H+ (R01041, EC 1.1.1.2). Catalysed by alcohol dehydrogenase (NADP+): P8192_12190.
